L-phenylalanine biosynthesis in Pseudoxanthomonas indica

Class: Amino-acid biosynthesis. Proteins placed by automatic annotation (unreviewed entries).

Sub-pathway: phenylpyruvate from prephenate
Step 1 of 1: prephenate dehydratase (EC 4.2.1.51); chorismate mutase (EC 5.4.99.5). Genes: SAMN06296058_3416 (A0A1T5LYM4)
  prephenate + H(+) = 3-phenylpyruvate + CO2 + H2O [RHEA:21648]
  chorismate = prephenate [RHEA:13897]
